Lipid IV(A) biosynthesis in Kushneria avicenniae

Class: Glycolipid biosynthesis. Proteins placed by automatic annotation (unreviewed entries).

Sub-pathway: lipid IV(A) from (3R)-3-hydroxytetradecanoyl-[acyl-carrier-protein] and UDP-N-acetyl-alpha-D-glucosamine
Step 1 of 6: acyl-[acyl-carrier-protein]--UDP-N-acetylglucosamine O-acyltransferase (EC 2.3.1.129). Genes: lpxA (SAMN05421848_0886, A0A1I1HWQ6)
  a (3R)-hydroxyacyl-[ACP] + UDP-N-acetyl-alpha-D-glucosamine = a UDP-3-O-[(3R)-3-hydroxyacyl]-N-acetyl-alpha-D-glucosamine + holo-[ACP] [RHEA:67812]
Step 2 of 6: UDP-3-O-acyl-N-acetylglucosamine deacetylase (EC 3.5.1.108). Genes: lpxC (SAMN05421848_2798, A0A1I1M5A5)
  a UDP-3-O-[(3R)-3-hydroxyacyl]-N-acetyl-alpha-D-glucosamine + H2O = a UDP-3-O-[(3R)-3-hydroxyacyl]-alpha-D-glucosamine + acetate [RHEA:67816]
Step 4 of 6: UDP-2,3-diacylglucosamine diphosphatase (EC 3.6.1.54). Genes: lpxH (SAMN05421848_0248, A0A1I1FRP0)
  UDP-2-N,3-O-bis[(3R)-3-hydroxytetradecanoyl]-alpha-D-glucosamine + H2O = 2-N,3-O-bis[(3R)-3-hydroxytetradecanoyl]-alpha-D-glucosaminyl 1-phosphate + UMP + 2 H(+) [RHEA:25213]
Step 6 of 6: tetraacyldisaccharide 4'-kinase (EC 2.7.1.130). Genes: lpxK (SAMN05421848_0315, A0A1I1FXA3)
  a lipid A disaccharide + ATP = a lipid IVA + ADP + H(+) [RHEA:67840]
